XMP biosynthesis via de novo pathway in Acidithiobacillus marinus

Class: Purine metabolism. Proteins placed by automatic annotation (unreviewed entries).

Sub-pathway: XMP from IMP
Step 1 of 1: IMP dehydrogenase (EC 1.1.1.205). Genes: guaB (B1757_05270, A0A2I1DMV4)
  IMP + NAD(+) + H2O = XMP + NADH + H(+) [RHEA:11708]
